Organism: Pseudobdellovibrio exovorus JSS. Proteins placed by automatic annotation (unreviewed entries).

Sub-pathway: 1,4-dihydroxy-2-naphthoate from chorismate
Step 2 of 7: 2-succinyl-5-enolpyruvyl-6-hydroxy-3-cyclohexene-1-carboxylic-acid synthase (EC 2.2.1.9). Genes: menD (A11Q_484, M4VNM2)
  isochorismate + 2-oxoglutarate + H(+) = 5-enolpyruvoyl-6-hydroxy-2-succinyl-cyclohex-3-ene-1-carboxylate + CO2 [RHEA:25593]
Step 6 of 7: 1,4-dihydroxy-2-naphthoyl-CoA synthase (EC 4.1.3.36). Genes: menB (A11Q_854, M4V6S9)
  2-succinylbenzoyl-CoA + H(+) = 1,4-dihydroxy-2-naphthoyl-CoA + H2O [RHEA:26562]

Pathway: 1,4-dihydroxy-2-naphthoate biosynthesis (quinol/quinone metabolism) in Pseudobdellovibrio exovorus JSS.
